Aminoacyl-tRNA synthetases in Xanthomonas campestris pv. campestris ATCC 33913

Genome GCF_000007145.1 (Gammaproteobacteria); 20 of 26 orthologous groups present.

- AlaS, Alanyl-tRNA synthetase (COG0013; EC 6.1.1.7): XCC_RS09000 (WP_011036901.1, 882 aa)
  tRNA(Ala) + L-alanine + ATP = L-alanyl-tRNA(Ala) + AMP + diphosphate
- AsnS, Aspartyl/asparaginyl-tRNA synthetase (COG0017; EC 6.1.1.22): XCC_RS08155 (WP_011036745.1, 464 aa)
  tRNA(Asn) + L-asparagine + ATP = L-asparaginyl-tRNA(Asn) + AMP + diphosphate + H(+)
- ArgS, Arginyl-tRNA synthetase (COG0018; EC 6.1.1.19): XCC_RS19990 (WP_011038936.1, 562 aa)
  tRNA(Arg) + L-arginine + ATP = L-arginyl-tRNA(Arg) + AMP + diphosphate
- AspS, Aspartyl-tRNA synthetase (COG0173; EC 6.1.1.12): XCC_RS15710 (WP_011038145.1, 588 aa)
  tRNA(Asp) + L-aspartate + ATP = L-aspartyl-tRNA(Asp) + AMP + diphosphate
- CysS, Cysteinyl-tRNA synthetase (COG0215; EC 6.1.1.16): XCC_RS11725 (WP_043877745.1, 455 aa)
  tRNA(Cys) + L-cysteine + ATP = L-cysteinyl-tRNA(Cys) + AMP + diphosphate
- GatA, Asp-tRNAAsn/Glu-tRNAGln amidotransferase A subunit or related amidase (COG0154; EC 6.3.5.7): XCC_RS01520 (WP_011035547.1, 486 aa), XCC_RS04785 (WP_019237915.1, 542 aa)
  L-glutamyl-tRNA(Gln) + L-glutamine + ATP + H2O = L-glutaminyl-tRNA(Gln) + L-glutamate + ADP + phosphate + H(+)
- GlyS, Glycyl-tRNA synthetase beta subunit (COG0751; EC 6.1.1.14): XCC_RS21180 (WP_011039155.1, 698 aa)
  tRNA(Gly) + glycine + ATP = glycyl-tRNA(Gly) + AMP + diphosphate
- GlyQ, Glycyl-tRNA synthetase alpha subunit (COG0752; EC 6.1.1.14): XCC_RS21185 (WP_011039156.1, 302 aa)
  tRNA(Gly) + glycine + ATP = glycyl-tRNA(Gly) + AMP + diphosphate
- HisS, Histidyl-tRNA synthetase (COG0124; EC 6.1.1.21): XCC_RS09410 (WP_011036976.1, 477 aa)
  tRNA(His) + L-histidine + ATP = L-histidyl-tRNA(His) + AMP + diphosphate + H(+)
- IleS, Isoleucyl-tRNA synthetase (COG0060; EC 6.1.1.5): XCC_RS06005 (WP_011036353.1, 943 aa)
  tRNA(Ile) + L-isoleucine + ATP = L-isoleucyl-tRNA(Ile) + AMP + diphosphate
- LysU, Lysyl-tRNA synthetase (class II) (COG1190; EC 6.1.1.6): XCC_RS09650 (WP_011037023.1, 505 aa)
  tRNA(Lys) + L-lysine + ATP = L-lysyl-tRNA(Lys) + AMP + diphosphate
- MetG, Methionyl-tRNA synthetase (COG0143; EC 6.1.1.10): XCC_RS06975 (WP_011036531.1, 696 aa)
  tRNA(Met) + L-methionine + ATP = L-methionyl-tRNA(Met) + AMP + diphosphate
- PheS, Phenylalanyl-tRNA synthetase alpha subunit (COG0016; EC 6.1.1.20): XCC_RS12785 (WP_011037597.1, 336 aa)
  tRNA(Phe) + L-phenylalanine + ATP = L-phenylalanyl-tRNA(Phe) + AMP + diphosphate + H(+)
- PheT, Phenylalanyl-tRNA synthetase beta subunit (COG0072; EC 6.1.1.20): XCC_RS12780 (WP_011037596.1, 791 aa)
  tRNA(Phe) + L-phenylalanine + ATP = L-phenylalanyl-tRNA(Phe) + AMP + diphosphate + H(+)
- ProS, Prolyl-tRNA synthetase (COG0442; EC 6.1.1.15): XCC_RS03305 (WP_011035881.1, 564 aa)
  tRNA(Pro) + L-proline + ATP = L-prolyl-tRNA(Pro) + AMP + diphosphate
- SerS, Seryl-tRNA synthetase (COG0172; EC 6.1.1.11): XCC_RS08320 (WP_011036776.1, 426 aa)
  (1) tRNA(Ser) + L-serine + ATP = L-seryl-tRNA(Ser) + AMP + diphosphate + H(+). (2) tRNA(Sec) + L-serine + ATP = L-seryl-tRNA(Sec) + AMP + diphosphate + H(+)
- TrpS, Tryptophanyl-tRNA synthetase (COG0180; EC 6.1.1.2): XCC_RS20330 (WP_029629069.1, 429 aa)
  tRNA(Trp) + L-tryptophan + ATP = L-tryptophyl-tRNA(Trp) + AMP + diphosphate + H(+)
- TyrS, Tyrosyl-tRNA synthetase (COG0162; EC 6.1.1.1): XCC_RS19890 (WP_011038916.1, 403 aa)
  tRNA(Tyr) + L-tyrosine + ATP = L-tyrosyl-tRNA(Tyr) + AMP + diphosphate + H(+)
- ThrS, Threonyl-tRNA synthetase (COG0441; EC 6.1.1.3): XCC_RS12805 (WP_016944299.1, 634 aa)
  tRNA(Thr) + L-threonine + ATP = L-threonyl-tRNA(Thr) + AMP + diphosphate + H(+)
- ValS, Valyl-tRNA synthetase (COG0525; EC 6.1.1.9): XCC_RS03340 (WP_011035888.1, 944 aa)
  tRNA(Val) + L-valine + ATP = L-valyl-tRNA(Val) + AMP + diphosphate
Not found in this genome: GatB (COG0064), GatC (COG0721), GRS1 (COG0423), LeuS (COG0495), LysS (COG1384), SepRS (COG2024)
